Organism: Fundidesulfovibrio magnetotacticus. Proteins placed by automatic annotation (unreviewed entries).

Sub-pathway: chorismate from D-erythrose 4-phosphate and phosphoenolpyruvate
Step 3 of 7: 3-dehydroquinate dehydratase (EC 4.2.1.10). Genes: aroQ (NNJEOMEG_02377, A0A6V8LVA6)
  3-dehydroquinate = 3-dehydroshikimate + H2O [RHEA:21096]
Step 4 of 7: shikimate dehydrogenase (NADP(+)) (EC 1.1.1.25). Genes: aroE (NNJEOMEG_00734, A0A6V8LSX0)
  shikimate + NADP(+) = 3-dehydroshikimate + NADPH + H(+) [RHEA:17737]
Step 5 of 7: shikimate kinase (EC 2.7.1.71). Genes: aroK (NNJEOMEG_01090, A0A6V8LT54), aroL (NNJEOMEG_03539, A0A6V8LYK5)
  shikimate + ATP = 3-phosphoshikimate + ADP + H(+) [RHEA:13121]
Step 6 of 7: 3-phosphoshikimate 1-carboxyvinyltransferase (EC 2.5.1.19). Genes: aroA (NNJEOMEG_01811, A0A6V8LMU2)
  3-phosphoshikimate + phosphoenolpyruvate = 5-O-(1-carboxyvinyl)-3-phosphoshikimate + phosphate [RHEA:21256]
Step 7 of 7: chorismate synthase (EC 4.2.3.5). Genes: aroC (NNJEOMEG_01696, A0A6V8LSB1)
  5-O-(1-carboxyvinyl)-3-phosphoshikimate = chorismate + phosphate [RHEA:21020]

Pathway: chorismate biosynthesis (metabolic intermediate biosynthesis) in Fundidesulfovibrio magnetotacticus.
